Organism: Cardamine hirsuta
Source: MapMan bin assignment (PLAZA 5.0)

Component SCD1 (1):
CARHR039080

Component SCD2 (4):
CARHR079320 CARHR157670 CARHR200190 CARHR232460

MapMan bin: Vesicle trafficking > exocytic trafficking > exocytosis regulation > Exocyst-associated SCD complex
Identifier: 22.5.2.1
Parent bin: Vesicle trafficking > exocytic trafficking > exocytosis regulation
Child terms with annotated genes: Vesicle trafficking > exocytic trafficking > exocytosis regulation > Exocyst-associated SCD complex > component SCD1 (1); Vesicle trafficking > exocytic trafficking > exocytosis regulation > Exocyst-associated SCD complex > component SCD2 (4)
